Vancomycin resistance - Candidatus Sulfurimonas marisnigri
KEGG pathway smas01502
Organism: Candidatus Sulfurimonas marisnigri (Prokaryotes > Bacteria > Campylobacterota > Sulfurimonas)
Projected from a reference pathway through KEGG orthologs, so not all of it need apply to this organism.
Class: Human Diseases > Drug resistance: antimicrobial

Vancomycin (VCM) is a glycopeptide antibiotic agent that inhibits the synthesis of peptidolgycan in the production of bacterial cell walls. It is active in most Gram-positive bacteria and acts by binding to the D-Ala-D-Ala C-terminus of pentapeptide, thus blocking the addition of subunits to the peptidoglycan backbone. The resistance to VCM was first described among enterococci in the late 1980s in Europe. Subsequently, vancomycin-resistant enteococci (VRE) have been observed in many countries. The genes encoding resistance are carried on plasmids that can tranfer themselves from cell to cell and on tranponsons that can jump from plamids to the chromosome. Up to now, at least six resistance operon types are characterized, namely VanA, VanB, VanC, VanD, VanE and VanG. The VanA and VanB operons are detected on plasmids or in the chromosome, whereas the rest are found in the chromosome. In addition, Streptomyces, which is non-pathogenic, non-glycopeptide-producing actinomycete, also shows high-level resistance to VCM. In Streptomyces, novel genes (vanK and vanJ) are characterized with no counterparts found in the resistance clusters of pathogenic bacteria. The expression of vancomycin resistance pathway is induced by the VanS-VanR two component system, and D-Ala-D-Lac or D-Ala-D-Ser dipsipeptides are formed in place of D-Ala-D-Ala dipeptide. Thus, VCM cannot bind to pentadepsipeptide[D-Lac] or pentadepsipeptide[D-Ser]. The D-Ala-D-Lac variation shows high levels of resistance to VCM, especially in VanA type, wheras the D-Ala-D-Ser variation shows low levels of resistance. The modified pepidoglycan can interact with cross-linking enzymes (PBPs), thus cell wall is successfully formed.

Genes
- HUE87_05800: D-alanine--D-alanine ligase [K01921; EC 6.3.2.4]
- HUE87_07320: D-alanine--D-alanine ligase [K01921; EC 6.3.2.4]
- HUE87_01675: alanine racemase [K01775; EC 5.1.1.1]
- HUE87_07310: UDP-N-acetylmuramoyl-tripeptide--D-alanyl-D-alanine ligase [K01929; EC 6.3.2.10]
- HUE87_10020: phospho-N-acetylmuramoyl-pentapeptide-transferase [K01000; EC 2.7.8.13]
- murG (HUE87_10795): undecaprenyldiphospho-muramoylpentapeptide beta-N-acetylglucosaminyltransferase [K02563; EC 2.4.1.227]
